Tetrahydrofolate biosynthesis in Pseudomonas laurentiana

Class: Cofactor biosynthesis. Proteins placed by automatic annotation (unreviewed entries).

Sub-pathway: 2-amino-4-hydroxy-6-hydroxymethyl-7,8-dihydropteridine diphosphate from 7,8-dihydroneopterin triphosphate
Step 3 of 4: dihydroneopterin aldolase (EC 4.1.2.25); 7,8-dihydroneopterin epimerase (EC 5.1.99.8). Genes: folB (G3O07_21150, A0A6I5RWJ9)
  7,8-dihydroneopterin = 6-hydroxymethyl-7,8-dihydropterin + glycolaldehyde [RHEA:10540]
  7,8-dihydroneopterin = 7,8-dihydromonapterin [RHEA:45328]

Sub-pathway: 7,8-dihydrofolate from 2-amino-4-hydroxy-6-hydroxymethyl-7,8-dihydropteridine diphosphate and 4-aminobenzoate
Step 1 of 2: dihydropteroate synthase (EC 2.5.1.15). Genes: folP (G3O07_00145, A0A6I5RKH9)
  (7,8-dihydropterin-6-yl)methyl diphosphate + 4-aminobenzoate = 7,8-dihydropteroate + diphosphate [RHEA:19949]
Step 2 of 2: tetrahydrofolate synthase (EC 6.3.2.17); dihydrofolate synthase (EC 6.3.2.12). Genes: folC (G3O07_19405, A0A6I5RUK6)
  (6S)-5,6,7,8-tetrahydrofolyl-(gamma-L-Glu)(n) + L-glutamate + ATP = (6S)-5,6,7,8-tetrahydrofolyl-(gamma-L-Glu)(n+1) + ADP + phosphate + H(+) [RHEA:10580]
  7,8-dihydropteroate + L-glutamate + ATP = 7,8-dihydrofolate + ADP + phosphate + H(+) [RHEA:23584]
  (6R)-5,10-methylenetetrahydrofolyl-(gamma-L-Glu)(n) + L-glutamate + ATP = (6R)-5,10-methylenetetrahydrofolyl-(gamma-L-Glu)(n+1) + ADP + phosphate + H(+) [RHEA:51912]
  10-formyltetrahydrofolyl-(gamma-L-Glu)(n) + L-glutamate + ATP = 10-formyltetrahydrofolyl-(gamma-L-Glu)(n+1) + ADP + phosphate + H(+) [RHEA:51904]

Sub-pathway: 5,6,7,8-tetrahydrofolate from 7,8-dihydrofolate
Step 1 of 1: dihydrofolate reductase (EC 1.5.1.3). Genes: G3O07_15960 (A0A6I5RSK2)
  (6S)-5,6,7,8-tetrahydrofolate + NADP(+) = 7,8-dihydrofolate + NADPH + H(+) [RHEA:15009]

Not placed at a step:
Other members. Genes: folK (G3O07_02685, A0A6I5RL91), folK (G3O07_18780, A0A6I5RT22), folK (G3O07_21155, A0A6I5RV98)
